Gut microbiome atlas model msp_1096: Starch and sucrose metabolism
Organism: unclassified Oscillospiraceae (metagenomic species pangenome msp_1096)
13 reactions.
The model file names no subsystems; reactions are grouped by the subsystem or pathway that their identifiers have in BiGG, VMH, KEGG or MetaCyc, so a group may be only a fragment of its pathway.

reaction | equation | compartment | EC | gene rule | PMID
beta-D-Glucoside glucohydrolase | H2O + CELB → 2 beta-D-Glucose | cytosol | 3.2.1.21 | - | -
1,4-beta-D-Glucan glucohydrolase | H2O + CELB → 2 D-Glucose | cytosol | 3.2.1.74, 3.2.1.21 | - | -
Amylomaltase (maltotriose) | Maltose + Amylotriose ⇌ D-Glucose + Maltotetraose | cytosol | 2.4.1.25 | - | -
Amylomaltase (maltotetraose) | Maltose + Maltotetraose ⇌ D-Glucose + Maltopentaose | cytosol | 2.4.1.25 | - | -
Amylomaltase (maltopentaose) | Maltose + Maltopentaose ⇌ D-Glucose + Maltohexaose | cytosol | 2.4.1.25 | - | -
UDP-D-glucuronate carboxy-lyase | H+ + UDPglucuronate ⇌ CO2 + UDP-xylose | cytosol | 4.1.1.35 | - | -
beta-D-Glucose 1-phosphate 1,6-phosphomutase | beta-D-Glucose 1-phosphate ⇌ beta-D-Glucose 6-phosphate | cytosol | 5.4.2.6 | - | -
1,4-alpha-D-Glucan:orthophosphate alpha-D-glucosyltransferase | Phosphate + H+ + Starch ⇌ Glucose-1-phosphate + Amylose | cytosol | 2.4.1.1 | - | -
ATP:alpha-D-glucose-1-phosphate adenyltransferase | ATP + Glucose-1-phosphate ⇌ PPi + ADPglucose | cytosol | 2.7.7.27 | - | -
Cyclomaltodextrin dextrin-hydrolase (decyclizing) | H2O + Cyclomaltodextrin → Maltodextrin | cytosol | 3.2.1.54 | - | -
D-Glucoside glucohydrolase | H2O + D-Glucoside → D-Glucose + ROH | cytosol | 3.2.1.21 | - | -
1,4-alpha-D-Glucan maltohydrolase | Starch → 4 D-Glucose + Maltose | cytosol | 3.2.1.2 | - | -
alpha-D-Glucoside glucohydrolase | H2O + Maltose → 2 D-Glucose | cytosol | 3.2.1.20 | - | -